Folate metabolism in Paludibacter propionicigenes WB4
Subsystem of AGORA2 Paludibacter propionicigenes WB4, a genome-scale metabolic model of Paludibacter propionicigenes WB4, version 2.01. It holds 21 reactions and 17 genes.
Reactions are grouped by the subsystem they have in other AGORA2 strains.

- chorismate + L-glutamine → 4-amino-4-deoxychorismate + L-glutamate in the cytoplasm. 4-amino-4-deoxychorismate synthase (EC 2.6.1.85), encoded by PALPR_RS14390 or PALPR_RS14390 or PALPR_RS00260.
- 4-amino-4-deoxychorismate → 4-Aminobenzoate + H+ + Pyruvate in the cytoplasm. 4-aminobenzoate synthase (EC 4.1.3.38), encoded by PALPR_RS00265.
- 2-Amino-4-hydroxy-6-hydroxymethyl-7,8-dihydropteridine + 4-Aminobenzoate → Dihydropteroate + H2O in the cytoplasm. dihydropteroate synthase (EC 2.5.1.15), encoded by PALPR_RS09645.
- ATP + Dihydropteroate + L-glutamate → ADP + 7,8-Dihydrofolate + H+ + phosphate in the cytoplasm. dihydrofolate synthase (EC 6.3.2.12), encoded by PALPR_RS03145 and PALPR_RS03145.
- 7,8-Dihydrofolate + NADP+ ⇌ Folate + NADPH in the cytoplasm. dihydrofolate reductase (EC 1.5.1.3), encoded by PALPR_RS06730 or PALPR_RS03105 or PALPR_RS03110 or PALPR_RS04245.
- 7,8-Dihydrofolate + H+ + NADPH ⇌ NADP+ + 5,6,7,8-Tetrahydrofolate in the cytoplasm. Dihydrofolate Reductase (EC 1.5.1.3), encoded by PALPR_RS04245 or PALPR_RS03105 or PALPR_RS03110 or PALPR_RS06730.
- ATP + L-glutamate + 5,6,7,8-Tetrahydrofolate → ADP + H+ + phosphate + Tetrahydrofolyl-[Glu](2) in the cytoplasm. TetrahydrofolateL-glutamate gamma-ligase (ADP-forming) (EC 6.3.2.17), encoded by PALPR_RS03145 and PALPR_RS03145.
- 2-Amino-4-hydroxy-6-hydroxymethyl-7,8-dihydropteridine diphosphate + 4-Aminobenzoate → Dihydropteroate + Diphosphate in the cytoplasm. dihydropteroate synthase (EC 2.5.1.15), encoded by PALPR_RS09645.
- 10-Formyltetrahydrofolate + ATP + 4 L-glutamate → 10-formyltetrahydrofolate-[Glu](5) + ADP + 3 H2O + H+ + phosphate in the cytoplasm. Folylpolyglutamate Synthetase (10Fthf) (EC 6.3.2.17), encoded by PALPR_RS03145 and PALPR_RS03145.
- 7,8-dihydroneopterin 3-triphosphate(4-) + 3 H2O → Dihydroneopterin + 2 H+ + 3 phosphate in the cytoplasm. alkaline phosphatase (Dihydroneopterin) (EC 3.1.3.1), encoded by PALPR_RS11325.
- Dihydroneopterin → 2-Amino-4-hydroxy-6-hydroxymethyl-7,8-dihydropteridine + glycolaldehyde in the cytoplasm. dihydroneopterin aldolase (EC 4.1.2.25), encoded by PALPR_RS14105.
- 2-Amino-4-hydroxy-6-hydroxymethyl-7,8-dihydropteridine + ATP → 2-Amino-4-hydroxy-6-hydroxymethyl-7,8-dihydropteridine diphosphate + AMP + H+ in the cytoplasm. 2-amino-4-hydroxy-6-hydroxymethyldihydropteridine diphosphokinase (EC 2.7.6.3), encoded by PALPR_RS13650.
- 5-formyltetrahydrofolate(2-) + ATP → ADP + 5,10-Methenyltetrahydrofolate + phosphate in the cytoplasm. 5-Formethyltetrahydrofolate Cyclo-Ligase (EC 6.3.3.2), encoded by PALPR_RS10370.
- H2O + 5,10-Methenyltetrahydrofolate ⇌ 10-Formyltetrahydrofolate + H+ in the cytoplasm. Methenyltetrahydrofolate Cyclohydrolase (EC 3.5.4.9), encoded by PALPR_RS06110 and PALPR_RS06110.
- 10-Formyltetrahydrofolate + H2O → Formate + H+ + 5,6,7,8-Tetrahydrofolate in the cytoplasm. formyltetrahydrofolate deformylase (EC 3.5.1.10), encoded by PALPR_RS14475.
- 5,10-Methylenetetrahydrofolate + NADP+ ⇌ 5,10-Methenyltetrahydrofolate + NADPH in the cytoplasm. Methylenetetrahydrofolate Dehydrogenase (NADP) (EC 1.5.1.5), encoded by PALPR_RS06110 and PALPR_RS06110.
- 5-Methyltetrahydrofolate + NADP+ ⇌ 2 H+ + 5,10-Methylenetetrahydrofolate + NADPH in the cytoplasm. methylenetetrahydrofolate reductase NADPH2 (EC 1.5.1.20), encoded by PALPR_RS08320.
- GTP + H2O → Formamidopyrimidine nucleoside triphosphate in the cytoplasm. GTP 7, 8-8, 9-Dihydrolase (EC 3.5.4.16), encoded by PALPR_RS11910.
- Formamidopyrimidine nucleoside triphosphate + H2O → 2,5-Diaminopyrimidine nucleoside triphosphate + Formate + H+ in the cytoplasm. Formamidopyrimidine Nucleoside Triphosphate 7, 8-8, 9-Dihydrolase (EC 3.5.4.16), encoded by PALPR_RS11910.
- 2,5-Diaminopyrimidine nucleoside triphosphate → 2,5-Diamino-6-(5-triphosphoryl-3,4-trihydroxy-2-oxopentyl)- amino-4-oxopyrimidine in the cytoplasm. GTP 7, 8-8, 9-Dihydrolase (EC 3.5.4.16), encoded by PALPR_RS11910.
- 7,8-dihydroneopterin 3-triphosphate(4-) + H2O → 2,5-Diamino-6-(5-triphosphoryl-3,4-trihydroxy-2-oxopentyl)- amino-4-oxopyrimidine in the cytoplasm. 2-Amino-4-Hydroxy-6- (Erythro-1, 2, 3-Trihydroxypropyl) Dihydropteridine Triphosphate 7, 8-8, 9-Dihydrolase (EC 3.5.4.16), encoded by PALPR_RS11910.